superoxide radicals degradation

Organism: Theobroma cacao
Source: CocoaCyc enzyme list, placed on PMN pathways by enzyme name (computationally predicted pathway/genome database)

Identifier: DETOX1-PWY
Synonyms: removal of superoxide radicals
Pathway class: Reactive Oxygen Species Degradation
Part of: reactive oxygen species degradation
Evidence in the reference record: experimental

Summary (from the reference record of this pathway):
General background: All organisms living in an aerobic environment are exposed to reactive oxygen species (ROS) that are formed through metabolic processes and various environmental stresses such as drought, air pollutants, UV light and high light intensities, chilling temperatures and external chemicals [PMID 11997379]. ROS such as superoxide- and hydroxyl radicals as well as hydrogen peroxide can cause significant damage to cell organelles accommodating vital metabolic processes such as photosynthesis and respiration. Plants have developed a defense system to face oxidative stress and scavenge oxidative radicals in form of enzymes that can detoxify ROS, such as superoxide dismutase (SOD) and catalase (CAT) (this pathway). Active oxygen species are produced during the beta-oxidation of fatty acids or as a result of photorespiration [PMID 8819328]. Arabidopsis thaliana, a member of the mustard family (oilseed plants) stores energy reserves preliminary as lipids that undergo β-oxidation during germination. As a result of that metabolic process H2O2 is produced which is detoxified by catalase. Superoxide radicals are by-products of any electron chain operating in plant cells which are disposed by superoxide dismutase. As a result ROS can be found in any compartment of the cell and plants have developed small gene families encoding for SOD and CAT that are operating in the various cell compartments [PMID 9765550] [PMID 9214587]. About the pathway: SOD's represent the first line of defense against ROS converting superoxide radicals to hydrogen peroxide and water. SOD's are differentiated with regard to their metal cofactor. There are iron-dependent, manganese-dependent and copper/zinc-dependent SOD's found in plants which differ not only by their metal cofactor but also by their subcellular location. FeSOD's are located in chloroplasts and are regarded as the most ancient SOD group. MnSOD's are found in the mitochondrion and the peroxisome and are structurally very similar to FeSOD's. The last group, the Cu-ZnSOD's operates in chloroplasts, the cytosol and even extracellular space. They are structurally very different from the other two SOD groups because of the different electrical properties of copper in comparison to iron or manganese that caused a major structural change of the protein [PMID 11997379]. To date seven SOD's have been identified Arabidopsis, three of them iron-dependent, three having copper as metal cofactor and one manganese-dependent SOD [PMID 1731963] [PMID 2263641] [PMID 9765550]. It has been demonstrated that a copper-chaperone (AtCCS, At1g12520) is crucial for the activation of all three Cu/Zn-dependent SOD's in Arabdiopsis. The SOD holoenzyme usually constitutes either a homodimer or a homotetramer. However, the exact composition of the SOD's in Arabidopsis is currently not known and remains to be verified (here displayed as polypeptides). Catalase is second in the defense line against active oxygen converting hydrogen peroxide into water and oxygen. Three genes encoding subunits of catalase and at least 6 catalase isoenzymes have been identified in Arabidopsis so far [PMID 12232134] [PMID 9214587] [PMID 8819328] [PMID 8668130]. Besides their implication in detoxifying ROS, catalase is thought to play a role in the signal transduction pathway in plants leading to the development of SAR (systemic aquired resistance) [PMID 7953568]. The functional protein of catalase is a tetramer but the question whether it exists as homo- or heterotetramer of the corresponding subunits remains to be investigated.

Reactions in order:
1. 2 superoxide + 2 H+ => hydrogen peroxide + dioxygen (EC 1.15.1.1; SUPEROX-DISMUT-RXN; location: periplasm (sensu Gram-negative Bacteria), cytosol)
   enzyme: superoxide dismutase, encoded by Thecc.02G155500, Thecc.10G182900, Thecc.03G144100, Thecc.05G248700, Thecc.05G252300, Thecc.09G232400, Thecc.09G298500, Thecc.09G363000
2. 2 hydrogen peroxide => 2 H2O + dioxygen (EC 1.11.1.6, 1.11.1.21; CATAL-RXN; location: periplasm (sensu Gram-negative Bacteria), cytosol)
   enzyme: catalase, encoded by Thecc.08G060100, Thecc.01G006500, Thecc.04G050000, Thecc.02G271400

Genes (12): Thecc.02G155500, Thecc.10G182900, Thecc.03G144100, Thecc.05G248700, Thecc.05G252300, Thecc.09G232400, Thecc.09G298500, Thecc.09G363000, Thecc.08G060100, Thecc.01G006500, Thecc.04G050000, Thecc.02G271400
